RNA polymerase - Veillonella orientalis
KEGG pathway vor03020
Organism: Veillonella orientalis (Prokaryotes > Bacteria > other Bacillota > Veillonella)
The steps and any description are KEGG's general ones. This genome's genes are matched to them by orthology.
Class: Genetic Information Processing > Transcription

Genes:
VEIS_14830: hypothetical protein [K03043; EC 2.7.7.6]
VEIS_14820: hypothetical protein [K03046; EC 2.7.7.6]
rpoA (VEIS_14490): (GenBank) DNA-directed RNA polymerase subunit alpha [K03040; EC 2.7.7.6]
VEIS_05920: DNA-directed RNA polymerase subunit omega [K03060; EC 2.7.7.6]
